Beta-alanine biosynthesis I

Organism: Corymbia citriodora
Source: Plant Reactome R-CCI-1119567; GO: beta-alanine biosynthetic process (GO:0019483)

Inferred computationally, by protein orthology, from the curated rice pathway; names of forms and residue numbers follow that pathway's proteins.

Part of: Amino acid biosynthesis

Steps, following the curated links (steps without a link are placed after those that make their inputs):

Step 1. Conversion of spermidine to spermine
Inputs: SPM + H2O2 + 3-aminopropionaldehyde
Outputs: O2 + SPN + H2O
Location: cytosol
Catalysed by: gene-BT93_C0398 [plasma membrane], spermine oxidase activity (EC 1.5.3.16)
Where:
  SPM = spermidine(3+)
  3-aminopropionaldehyde = 3-aminopropanal
  SPN = spermine(4+)

Step 2. Conversion of spermine to spermidine
Inputs: SPN + O2 + H2O
Outputs: SPM + H2O2 + 3-aminopropionaldehyde
Location: cytosol
Catalysed by: Homologues of PAO6 [plasma membrane], spermine oxidase activity (EC 1.5.3.16)
Where:
  Homologues of PAO6 = any of gene-BT93_B1210, gene-BT93_G2464

Step 3. Conversion of spermidine to 1,3-diaminopropane
Inputs: H2O + hydrogen acceptor + SPM
Outputs: hydrogen donor + 4-aminobutanal + 1,3-diaminopropane
Location: cytosol
Catalysed by: Homologues of PAO6 [plasma membrane], obsolete spermidine oxidase (propane-1,3-diamine-forming) activity (EC 1.5.3.14)
Where:
  1,3-diaminopropane = trimethylenediamine
Followed by: step 4

Step 4. Conversion of 1,3-diaminopropane to 3-aminopropionaldehyde
Inputs: 1,3-diaminopropane + H2O + O2
Outputs: 3-aminopropionaldehyde + NH3 + H2O2
Location: cytosol
Catalysed by: Amine oxidase, primary methylamine oxidase activity (EC 1.4.3.21)
Where:
  Amine oxidase = any of Homologues of Amine oxidase, gene-BT93_B2872
  Homologues of Amine oxidase = any of gene-BT93_B3049, gene-BT93_A0787, gene-BT93_B3048
Followed by: step 5

Step 5. Conversion of 3-aminopropionaldehyde to beta-alanine
Inputs: 3-aminopropionaldehyde + NAD(P)+ + H2O
Outputs: b-Ala + NAD(P)H
Location: cytosol
Catalysed by: Aldehyde dehydrogenase, aldehyde dehydrogenase (NAD+) activity (EC 1.2.1.3)
Where:
  NAD(P)+ = any of NAD+, NADP+
  b-Ala = beta-alanine zwitterion
  NAD(P)H = any of NADH, NADPH
  Aldehyde dehydrogenase = any of gene-BT93_F3412, Homologues of Aldehyde dehydrogenase
  Homologues of Aldehyde dehydrogenase = any of gene-BT93_I0674, gene-BT93_B3180, gene-BT93_J0249, gene-BT93_J0251
Leads on, in another pathway, to: Beta-alanine methylation (in Beta-alanine betaine biosynthesis); Beta-alanine betaine biosynthesis

Participating genes (12): gene-BT93_A0787, gene-BT93_B1210, gene-BT93_B2872, gene-BT93_B3048, gene-BT93_B3049, gene-BT93_B3180, gene-BT93_C0398, gene-BT93_F3412, gene-BT93_G2464, gene-BT93_I0674, gene-BT93_J0249, gene-BT93_J0251